# Protein homeostasis > proteolysis > serine-type peptidase activities > S54-class protease (RBL))

Organism: Eragrostis curvula
Source: MapMan bin assignment (PLAZA 5.0)

Genes assigned to this bin (21):
EJB05_05365, EJB05_46873, EJB05_32357, EJB05_41161, EJB05_47194, EJB05_23992, EJB05_39651, EJB05_31601, EJB05_10770, EJB05_43286, EJB05_25631, EJB05_53234, EJB05_32434, EJB05_16582, EJB05_32937, EJB05_42265, EJB05_23675, EJB05_47833, EJB05_06559, EJB05_53826, EJB05_08266

Identifier: 19.4.2.6
Parent bin: Protein homeostasis > proteolysis > serine-type peptidase activities
